Virion - Hepatitis viruses - Phasianus colchicus (Ring-necked pheasant)
KEGG pathway pcoc03272
Organism: Phasianus colchicus (Ring-necked pheasant) (Eukaryotes > Animals > Birds > Galliformes)
Projected from a reference pathway through KEGG orthologs, so not all of it need apply to this organism.
Class: Genetic Information Processing > Information processing in viruses

Genes
- HSPG2 (116238347): basement membrane-specific heparan sulfate proteoglycan core protein isoform X1 [K06255]
- EGFR (116232773): epidermal growth factor receptor isoform X1 [K04361; EC 2.7.10.1]
- SCARB1 (116228651): scavenger receptor class B member 1 isoform X1 [K13885]
- CD81 (116243046): CD81 antigen [K06508]
- CLDN4 (116227845): claudin-4 [K06087]
- CLDN3 (116227846): claudin-3-like [K06087]
- 116228214: claudin-4-like [K06087]
- CLDN5 (116228719): claudin-5 [K06087]
- CLDN2 (116229703): claudin-2 [K06087]
- CLDN34 (116230709): claudin-34 [K06087]
- CLDN18 (116230844): claudin-18 isoform X1 [K06087]
- CLDN23 (116231159): claudin-23 [K06087]
- CLDN25 (116232991): putative claudin-25 [K06087]
- CLDN1 (116235340): claudin-1 [K06087]
- CLDN16 (116235542): claudin-16 [K06087]
- 116236398: claudin-19-like [K06087]
- 116238012: claudin-22-like [K06087]
- 116238013: claudin-22-like [K06087]
- CLDN19 (116238338): claudin-19 [K06087]
- 116238343: claudin-16-like [K06087]
- CLDN7 (116239552): claudin-7 [K06087]
- CLDN10 (116240285): claudin-10 [K06087]
- CLDN20 (116241119): claudin-20 [K06087]
- 116241951: claudin-8-like [K06087]
- CLDN14 (116242095): claudin-14 [K06087]
- 116242096: claudin-8-like [K06087]
- CLDN12 (116243193): claudin-12 [K06087]
- CLDN11 (116243386): claudin-11 [K06087]
- OCLN (116235753): occludin isoform X1 [K06088]
- CD9 (116231391): CD9 antigen isoform X1 [K06460]
- LAMP2 (116234894): lysosome-associated membrane glycoprotein 2 isoform X1 [K06528]
- LAMP1 (116242806): lysosome-associated membrane glycoprotein 1 [K06528]
- DPP4 (116232919): dipeptidyl peptidase 4 [K01278; EC 3.4.14.5]
- PDCD6IP (116227227): programmed cell death 6-interacting protein isoform X1 [K12200]
- IST1 (116243691): IST1 homolog [K19476]
- CHMP1B (116229519): charged multivesicular body protein 1b [K12197]
- CHMP1A (116244046): charged multivesicular body protein 1a [K12197]
- CHMP4B (116235129): charged multivesicular body protein 4b [K12194]
- CHMP7 (116238397): charged multivesicular body protein 7 [K15053]
- VPS4B (116226392): vacuolar protein sorting-associated protein 4B [K12196]
- VPS4A (116243687): vacuolar protein sorting-associated protein 4A [K12196]
- CD63 (116235215): CD63 antigen [K06497]
- EPCAM (116232450): epithelial cell adhesion molecule [K06737]
- TGOLN2 (116231336): trans-Golgi network integral membrane protein 2 isoform X1 [K27870]
- TSG101 (116242902): tumor susceptibility gene 101 protein [K12183]
